Pathway: Peptidoglycan biosynthesis - Achromobacter pestifer
KEGG pathway apes00550
Organism: Achromobacter pestifer (Prokaryotes > Bacteria > Betaproteobacteria > Achromobacter)
Derived from the reference map by orthology, which does not show that the pathway is active here.
Class: Metabolism > Glycan biosynthesis and metabolism

Peptidoglycan is a macromolecule made of long aminosugar strands cross-linked by short peptides. It forms the cell wall in bacteria surrounding the cytoplasmic membrane. The glycan strands are typically comprised of repeating N-acetylglucosamine (GlcNAc) and N-acetylmuramic acid (MurNAc) disaccharides. Each MurNAc is linked to a peptide of three to five amino acid residues. Disaccharide subunits are first assembled on the cytoplasmic side of the bacterial membrane on a polyisoprenoid anchor (lipid I and II). Polymerization of disaccharide subunits by transglycosylases and cross-linking of glycan strands by transpeptidases occur on the other side of the membrane. Bacterial cell wall biosynthesis inhibitors form a major class of antibiotics.

## Reactions
  UDP-N-acetyl-alpha-D-glucosamine => UDP-N-acetyl-3-(1-carboxyvinyl)-D-glucosamine. Phosphoenolpyruvate + UDP-N-acetyl-alpha-D-glucosamine <=> UDP-N-acetyl-3-(1-carboxyvinyl)-D-glucosamine + Orthophosphate (R00660, EC 2.5.1.7). Catalysed by UDP-N-acetylglucosamine 1-carboxyvinyltransferase: murA (FOC84_11840), FOC84_26325.
  UDP-N-acetyl-3-(1-carboxyvinyl)-D-glucosamine => UDP-N-acetylmuramate. UDP-N-acetylmuramate + NAD+ <=> UDP-N-acetyl-3-(1-carboxyvinyl)-D-glucosamine + NADH + H+ (R03191, EC 1.3.1.98). Catalysed by UDP-N-acetylmuramate dehydrogenase: murB (FOC84_07060).
  UDP-N-acetylmuramate => UDP-N-acetylmuramoyl-L-alanine. ATP + UDP-N-acetylmuramate + L-Alanine <=> ADP + Orthophosphate + UDP-N-acetylmuramoyl-L-alanine (R03193, EC 6.3.2.8). Catalysed by UDP-N-acetylmuramate--alanine ligase: FOC84_08415.
  UDP-N-acetylmuramoyl-L-alanine => UDP-N-acetylmuramoyl-L-alanyl-D-glutamate. ATP + UDP-N-acetylmuramoyl-L-alanine + D-Glutamate <=> ADP + Orthophosphate + UDP-N-acetylmuramoyl-L-alanyl-D-glutamate (R02783, EC 6.3.2.9). Catalysed by UDP-N-acetylmuramoylalanine--D-glutamate ligase: FOC84_08430.
  UDPMurNAc(oyl-L-Ala-D-gamma-Glu-L-Lys-D-Ala-D-Ala) + di-trans,poly-cis-Undecaprenyl phosphate => MurAc(oyl-L-Ala-D-gamma-Glu-L-Lys-D-Ala-D-Ala)-diphospho-undecaprenol. UDPMurNAc(oyl-L-Ala-D-gamma-Glu-L-Lys-D-Ala-D-Ala) + di-trans,poly-cis-Undecaprenyl phosphate <=> UMP + MurAc(oyl-L-Ala-D-gamma-Glu-L-Lys-D-Ala-D-Ala)-diphospho-undecaprenol (R05629, EC 2.7.8.13). Catalysed by phospho-N-acetylmuramoyl-pentapeptide-transferase: FOC84_08435.
  MurAc(oyl-L-Ala-D-gamma-Glu-L-Lys-D-Ala-D-Ala)-diphospho-undecaprenol => Undecaprenyl-diphospho-N-acetylmuramoyl-(N-acetylglucosamine)-L-alanyl-gamma-D-glutamyl-L-lysyl-D-alanyl-D-alanine. MurAc(oyl-L-Ala-D-gamma-Glu-L-Lys-D-Ala-D-Ala)-diphospho-undecaprenol + UDP-N-acetyl-alpha-D-glucosamine <=> Undecaprenyl-diphospho-N-acetylmuramoyl-(N-acetylglucosamine)-L-alanyl-gamma-D-glutamyl-L-lysyl-D-alanyl-D-alanine + UDP (R05662, EC 2.4.1.227). Catalysed by UDP-N-acetylglucosamine--N-acetylmuramyl-(pentapeptide) pyrophosphoryl-undecaprenol N-acetylglucosamine transferase: murG (FOC84_08420).
  UDP-N-acetylmuramoyl-L-alanyl-D-glutamate => UDP-N-acetylmuramoyl-L-alanyl-gamma-D-glutamyl-meso-2,6-diaminopimelate. ATP + UDP-N-acetylmuramoyl-L-alanyl-D-glutamate + meso-2,6-Diaminoheptanedioate <=> ADP + Orthophosphate + UDP-N-acetylmuramoyl-L-alanyl-gamma-D-glutamyl-meso-2,6-diaminopimelate (R02788, EC 6.3.2.13). Catalysed by MurE/MurF fusion protein: murF (FOC84_08440).
  UDP-N-acetylmuramoyl-L-alanyl-gamma-D-glutamyl-meso-2,6-diaminopimelate + D-Alanyl-D-alanine => UDP-N-acetylmuramoyl-L-alanyl-D-glutamyl-6-carboxy-L-lysyl-D-alanyl-D-alanine. ATP + UDP-N-acetylmuramoyl-L-alanyl-gamma-D-glutamyl-meso-2,6-diaminopimelate + D-Alanyl-D-alanine <=> ADP + Orthophosphate + UDP-N-acetylmuramoyl-L-alanyl-D-glutamyl-6-carboxy-L-lysyl-D-alanyl-D-alanine (R04617, EC 6.3.2.10). Catalysed by MurE/MurF fusion protein: murF.
  UDP-N-acetylmuramoyl-L-alanyl-D-glutamyl-6-carboxy-L-lysyl-D-alanyl-D-alanine + di-trans,poly-cis-Undecaprenyl phosphate => Undecaprenyl-diphospho-N-acetylmuramoyl-L-alanyl-D-glutamyl-meso-2,6-diaminopimeloyl-D-alanyl-D-alanine. UDP-N-acetylmuramoyl-L-alanyl-D-glutamyl-6-carboxy-L-lysyl-D-alanyl-D-alanine + di-trans,poly-cis-Undecaprenyl phosphate <=> UMP + Undecaprenyl-diphospho-N-acetylmuramoyl-L-alanyl-D-glutamyl-meso-2,6-diaminopimeloyl-D-alanyl-D-alanine (R05630, EC 2.7.8.13). Catalysed by phospho-N-acetylmuramoyl-pentapeptide-transferase: FOC84_08435.
  Undecaprenyl-diphospho-N-acetylmuramoyl-L-alanyl-D-glutamyl-meso-2,6-diaminopimeloyl-D-alanyl-D-alanine => Undecaprenyl-diphospho-N-acetylmuramoyl-(N-acetylglucosamine)-L-alanyl-D-glutamyl-meso-2,6-diaminopimeloyl-D-alanyl-D-alanine. Undecaprenyl-diphospho-N-acetylmuramoyl-L-alanyl-D-glutamyl-meso-2,6-diaminopimeloyl-D-alanyl-D-alanine + UDP-N-acetyl-alpha-D-glucosamine <=> Undecaprenyl-diphospho-N-acetylmuramoyl-(N-acetylglucosamine)-L-alanyl-D-glutamyl-meso-2,6-diaminopimeloyl-D-alanyl-D-alanine + UDP (R05032, EC 2.4.1.227). Catalysed by UDP-N-acetylglucosamine--N-acetylmuramyl-(pentapeptide) pyrophosphoryl-undecaprenol N-acetylglucosamine transferase: murG.
  UDP-N-acetyl-3-(1-carboxyvinyl)-D-glucosamine => UDP-N-acetylmuramate. UDP-N-acetylmuramate + NADP+ <=> UDP-N-acetyl-3-(1-carboxyvinyl)-D-glucosamine + NADPH + H+ (R03192, EC 1.3.1.98). Catalysed by UDP-N-acetylmuramate dehydrogenase: murB.
  D-Alanine <=> D-Alanyl-D-alanine. ATP + 2 D-Alanine <=> ADP + Orthophosphate + D-Alanyl-D-alanine (R01150, EC 6.3.2.4). Catalysed by D-alanine-D-alanine ligase: FOC84_08410.
  trans,trans-Farnesyl diphosphate => di-trans,poly-cis-Undecaprenyl diphosphate. trans,trans-Farnesyl diphosphate + 8 Isopentenyl diphosphate <=> di-trans,poly-cis-Undecaprenyl diphosphate + 8 Diphosphate (R06447, EC 2.5.1.31). Catalysed by undecaprenyl diphosphate synthase: uppS (FOC84_31765).
  di-trans,poly-cis-Undecaprenyl diphosphate => di-trans,poly-cis-Undecaprenyl phosphate. di-trans,poly-cis-Undecaprenyl diphosphate + H2O <=> di-trans,poly-cis-Undecaprenyl phosphate + Orthophosphate (R05627, EC 3.6.1.27). Catalysed by undecaprenyl-diphosphatase: FOC84_23100; undecaprenyl-diphosphatase: FOC84_19825.

## Other genes on the map
  mtgA (FOC84_09465): monofunctional biosynthetic peptidoglycan transglycosylase [K03814; EC 2.4.99.28]
  FOC84_01255: PBP1A family penicillin-binding protein [K05366; EC 2.4.99.28, 3.4.16.4]
  FOC84_13490: PBP1A family penicillin-binding protein [K05366; EC 2.4.99.28, 3.4.16.4]
  pbpC (FOC84_25235): penicillin-binding protein 1C [K05367; EC 2.4.99.28]
  ftsW (FOC84_08425): putative lipid II flippase FtsW [K03588; EC 2.4.99.28]
  rodA (FOC84_14400): rod shape-determining protein RodA [K05837; EC 2.4.99.28]
  mrdA (FOC84_14395): penicillin-binding protein 2 [K05515; EC 3.4.16.4]
  FOC84_08445: penicillin-binding protein 2 [K03587; EC 3.4.16.4]
  FOC84_13865: D-alanyl-D-alanine carboxypeptidase [K07258; EC 3.4.16.4]
  FOC84_21870: D-alanyl-D-alanine carboxypeptidase [K07258; EC 3.4.16.4]
  dacB (FOC84_20290): D-alanyl-D-alanine carboxypeptidase/D-alanyl-D-alanine-endopeptidase [K07259; EC 3.4.16.4, 3.4.21.-]

## Compounds on the reference map, across all species
UDP-N-acetyl-alpha-D-glucosamine; D-Alanine; trans,trans-Farnesyl diphosphate; UDP-N-acetylmuramoyl-L-alanyl-D-glutamate; D-Alanyl-D-alanine; UDP-N-acetylmuramate; UDP-N-acetylmuramoyl-L-alanine; di-trans,poly-cis-Undecaprenyl diphosphate; UDP-N-acetyl-3-(1-carboxyvinyl)-D-glucosamine; UDPMurNAc(oyl-L-Ala-D-gamma-Glu-L-Lys-D-Ala-D-Ala); MurAc(oyl-L-Ala-D-gamma-Glu-L-Lys-D-Ala-D-Ala)-diphospho-undecaprenol; UDP-N-acetylmuramoyl-L-alanyl-gamma-D-glutamyl-meso-2,6-diaminopimelate; UDP-N-acetylmuramoyl-L-alanyl-D-glutamyl-6-carboxy-L-lysyl-D-alanyl-D-alanine; UDP-N-acetylmuramoyl-L-alanyl-gamma-D-glutamyl-L-lysine; Undecaprenyl-diphospho-N-acetylmuramoyl-(N-acetylglucosamine)-L-alanyl-gamma-D-glutamyl-L-lysyl-D-alanyl-D-alanine; Undecaprenyl-diphospho-N-acetylmuramoyl-(N-acetylglucosamine)-L-alanyl-D-isoglutaminyl-L-lysyl-D-alanyl-D-alanine; Undecaprenyl-diphospho-N-acetylmuramoyl-(N-acetylglucosamine)-L-alanyl-D-isoglutaminyl-L-lysyl-(glycyl)5-D-alanyl-D-alanine; Crosslinked peptidoglycan; Undecaprenyl-diphospho-N-acetylmuramoyl-L-alanyl-D-glutamyl-meso-2,6-diaminopimeloyl-D-alanyl-D-alanine; Undecaprenyl-diphospho-N-acetylmuramoyl-(N-acetylglucosamine)-L-alanyl-D-glutamyl-meso-2,6-diaminopimeloyl-D-alanyl-D-alanine; Undecaprenyl-diphospho-N-acetylmuramoyl-(N-acetylglucosamine)-L-alanyl-D-isoglutaminyl-L-lysyl-(glycyl)-D-alanyl-D-alanine; Undecaprenyl-diphospho-N-acetylmuramoyl-(N-acetylglucosamine)-L-alanyl-D-isoglutaminyl-L-lysyl-(glycyl)3-D-alanyl-D-alanine; Undecaprenyl-diphospho-N-acetylmuramoyl-(N-acetylglucosamine)-L-alanyl-gamma-D-glutamyl-L-lysyl-(L-alanyl-L-alanyl)-D-alanyl-D-alanine; Undecaprenyl-diphospho-N-acetylmuramoyl-(N-acetylglucosamine)-L-alanyl-gamma-D-glutamyl-L-lysyl-(L-alanyl)-D-alanyl-D-alanine; di-trans,poly-cis-Undecaprenyl phosphate; di-trans,poly-cis-Undecaprenol; UDP-N-acetyl-alpha-D-muramoyl-L-alanyl-L-glutamate

## Related pathways
  D-Amino acid metabolism; Amino sugar and nucleotide sugar metabolism; Terpenoid backbone biosynthesis
